A KEGG organism pathway
Organism: Streptomyces profundus (Prokaryotes > Bacteria > Actinomycetota > Streptomyces)
Genes are placed on KEGG's reference pathway by orthology. The organism may not use every step.

[Interactions and regulation (reference wiring, genes placed by orthology)]
- K4G22_05505 [iscS]/K4G22_23520 [iscS] activates K4G22_11915 [TST]/K4G22_23195 [TST]/K4G22_24755 [TST].
- K4G22_11900 [moaD]/K4G22_17055 [moaD]/K4G22_19335 [moaD] binds moeZ.
- K4G22_11900 [moaD]/K4G22_17055 [moaD]/K4G22_19335 [moaD] activates K4G22_08830 [MOCS2B].
- K4G22_05505 [iscS]/K4G22_23520 [iscS] activates moeZ.

[Genes]
- K4G22_05505: aminotransferase class V-fold PLP-dependent enzyme [K04487; EC 2.8.1.7]
- K4G22_23520: cysteine desulfurase [K04487; EC 2.8.1.7]
- K4G22_11915: sulfurtransferase [K01011; EC 2.8.1.1, 2.8.1.2]
- K4G22_23195: sulfurtransferase [K01011; EC 2.8.1.1, 2.8.1.2]
- K4G22_24755: sulfurtransferase [K01011; EC 2.8.1.1, 2.8.1.2]
- mnmA (K4G22_23525): (GenBank) tRNA 2-thiouridine(34) synthase MnmA [K00566; EC 2.8.1.13]
- K4G22_08830: molybdenum cofactor biosynthesis protein MoaE [K03635; EC 2.8.1.12]
- K4G22_02355: radical SAM protein [K03639; EC 4.1.99.22]
- K4G22_02365: radical SAM protein [K03639; EC 4.1.99.22]
- moaA (K4G22_04040): (GenBank) GTP 3',8-cyclase MoaA [K03639; EC 4.1.99.22]
- K4G22_11485: radical SAM protein [K03639; EC 4.1.99.22]
- K4G22_11900: MoaD/ThiS family protein [K03636]
- K4G22_17055: MoaD/ThiS family protein [K03636]
- K4G22_19335: MoaD/ThiS family protein [K03636]
- moeZ (K4G22_08955): (GenBank) adenylyltransferase/sulfurtransferase MoeZ [K21147; EC 2.7.7.80, 2.7.7.-, 2.8.1.11, 2.8.1.-]
- moaC (K4G22_17745): (GenBank) cyclic pyranopterin monophosphate synthase MoaC [K03637; EC 4.6.1.17]
- thiS (K4G22_05330): (GenBank) sulfur carrier protein ThiS [K03154]
- K4G22_19340: cysteine synthase [K21148; EC 2.5.1.113]
- K4G22_19330: M67 family metallopeptidase [K21140; EC 3.13.1.6]

Name of this pathway: Sulfur relay system - Streptomyces profundus
KEGG pathway sprf04122
Class: Genetic Information Processing > Folding, sorting and degradation
